A KEGG organism pathway
Organism: Ruminococcus bicirculans (ex Wegman et al. 2014) (Prokaryotes > Bacteria > Clostridia > Ruminococcus)
The steps and any description are KEGG's general ones. This genome's genes are matched to them by orthology.
Only part of this genome's gene assignments is listed here.

Reactions:
  4-Aminobutanoate <=> Succinate semialdehyde. 4-Aminobutanoate + 2-Oxoglutarate <=> Succinate semialdehyde + L-Glutamate (R01648, EC 2.6.1.19). Catalysed by 4-aminobutyrate aminotransferase / (S)-3-amino-2-methylpropionate transaminase / 5-aminovalerate transaminase: RBI_II00440.
  L-Glutamate <=> Ammonia + 2-Oxoglutarate. L-Glutamate + NADP+ + H2O <=> 2-Oxoglutarate + Ammonia + NADPH + H+ (R00248, EC 1.4.1.13, 1.4.1.4). Catalysed by glutamate dehydrogenase (NADP+): gdhA (RBI_I00416); glutamate synthase (NADPH) large chain: gltB (RBI_II00513); glutamate synthase (NADPH) small chain: gltA (RBI_I01075), gltD (RBI_II00514).
  L-Glutamine + 2-Oxoglutarate => L-Glutamate. 2 L-Glutamate + NADP+ <=> L-Glutamine + 2-Oxoglutarate + NADPH + H+ (R00114, EC 1.4.1.13). Catalysed by glutamate synthase (NADPH) large chain: gltB; glutamate synthase (NADPH) small chain: gltA, gltD.
  L-Glutamate => L-Glutamine. ATP + L-Glutamate + Ammonia <=> ADP + Orthophosphate + L-Glutamine (R00253, EC 6.3.1.2). Catalysed by glutamine synthetase: glnA (RBI_I00877), glnN (RBI_I01974).
  L-Glutamine => Ammonia + L-Glutamate. L-Glutamine + H2O <=> L-Glutamate + Ammonia (R00256, EC 6.3.5.5). Catalysed by carbamoyl-phosphate synthase large subunit: carB_dapF (RBI_II00015); carbamoyl-phosphate synthase small subunit: carA (RBI_II00014).
  L-Glutamine => Carbamoyl phosphate. 2 ATP + L-Glutamine + HCO3- + H2O <=> 2 ADP + Orthophosphate + L-Glutamate + Carbamoyl phosphate (R00575, EC 6.3.5.5). Catalysed by carbamoyl-phosphate synthase large subunit: carB_dapF; carbamoyl-phosphate synthase small subunit: carA.
  L-Glutamine => D-Glucosamine 6-phosphate. L-Glutamine + D-Fructose 6-phosphate <=> L-Glutamate + D-Glucosamine 6-phosphate (R00768, EC 2.6.1.16). Catalysed by glutamine---fructose-6-phosphate transaminase (isomerizing): glmS (RBI_I00614), glmS (RBI_I00999), RBI_I01519.
  L-Glutamine => 5-Phosphoribosylamine. 5-Phosphoribosylamine + Diphosphate + L-Glutamate <=> L-Glutamine + 5-Phospho-alpha-D-ribose 1-diphosphate + H2O (R01072, EC 2.4.2.14). Catalysed by amidophosphoribosyltransferase: purF (RBI_II00080), purF (RBI_II00081).
  L-Alanine <=> Pyruvate. L-Alanine + 2-Oxoglutarate <=> Pyruvate + L-Glutamate (R00258, EC 2.6.1.2). Catalysed by alanine-synthesizing transaminase: RBI_I00031.
  L-Aspartate => Oxaloacetate. L-Aspartate + H2O + Oxygen <=> Oxaloacetate + Ammonia + Hydrogen peroxide (R00357, EC 1.4.3.16). Catalysed by L-aspartate oxidase: nadB (RBI_I01220).
  L-Asparagine => L-Aspartate. L-Asparagine + H2O <=> L-Aspartate + Ammonia (R00485, EC 3.5.1.1). Catalysed by L-asparaginase: RBI_I00431.
  L-Aspartate <=> L-Asparagine. ATP + L-Aspartate + L-Glutamine + H2O <=> AMP + Diphosphate + L-Asparagine + L-Glutamate (R00578, EC 6.3.5.4). Catalysed by asparagine synthase (glutamine-hydrolysing): asnH (RBI_I01422).
  L-Aspartate => N6-(1,2-Dicarboxyethyl)-AMP. GTP + IMP + L-Aspartate <=> GDP + Orthophosphate + N6-(1,2-Dicarboxyethyl)-AMP (R01135, EC 6.3.4.4). Catalysed by adenylosuccinate synthase: purA (RBI_I01031).
  N6-(1,2-Dicarboxyethyl)-AMP => Fumarate. N6-(1,2-Dicarboxyethyl)-AMP <=> Fumarate + AMP (R01083, EC 4.3.2.2). Catalysed by adenylosuccinate lyase: purB (RBI_I01621).
  L-Aspartate => N-Carbamoyl-L-aspartate. Carbamoyl phosphate + L-Aspartate <=> Orthophosphate + N-Carbamoyl-L-aspartate (R01397, EC 2.1.3.2). Catalysed by aspartate carbamoyltransferase catalytic subunit: pyrB (RBI_II00188).
  L-Aspartate => N-(L-Arginino)succinate. ATP + L-Citrulline + L-Aspartate <=> AMP + Diphosphate + N-(L-Arginino)succinate (R01954, EC 6.3.4.5). Catalysed by argininosuccinate synthase: argG (RBI_I01769).
  N-(L-Arginino)succinate => Fumarate. N-(L-Arginino)succinate <=> Fumarate + L-Arginine (R01086, EC 4.3.2.1). Catalysed by argininosuccinate lyase: argH (RBI_I01771).

Name of this pathway: Alanine, aspartate and glutamate metabolism - Ruminococcus bicirculans (ex Wegman et al. 2014)
KEGG pathway rus00250
Class: Metabolism > Amino acid metabolism
